A KEGG organism pathway
Organism: Komagataeibacter nataicola (Prokaryotes > Bacteria > Alphaproteobacteria > Komagataeibacter)
The steps and any description are KEGG's general ones. This genome's genes are matched to them by orthology.

## Reactions
  2-Hydroxy-2,4-pentadienoate => 4-Hydroxy-2-oxopentanoate. 2-Hydroxy-2,4-pentadienoate + H2O <=> 4-Hydroxy-2-oxopentanoate (R02601, EC 4.2.1.80). Catalysed by 2-keto-4-pentenoate hydratase: B0W47_01395, B0W47_06490.
  Phenylpyruvate <=> L-Phenylalanine. L-Phenylalanine + 2-Oxoglutarate <=> Phenylpyruvate + L-Glutamate (R00694, EC 2.6.1.1, 2.6.1.9). Catalysed by aspartate aminotransferase: B0W47_16275, B0W47_04455, B0W47_04460; histidinol-phosphate aminotransferase: B0W47_08185, B0W47_16230.
  D-Phenylalanine => Phenylpyruvate. D-Phenylalanine + H2O + Quinone <=> Phenylpyruvate + Ammonia + Hydroquinone (R01374, EC 1.4.5.1). Catalysed by D-amino-acid dehydrogenase: B0W47_00270, B0W47_07520.
  L-Phenylalanine => Phenethylamine. L-Phenylalanine <=> Phenethylamine + CO2 (R00699, EC 4.1.1.28). Catalysed by aromatic-L-amino-acid/L-tryptophan decarboxylase: B0W47_02315.
  Phenethylamine <=> Phenylacetaldehyde. Phenethylamine + Oxygen + H2O <=> Phenylacetaldehyde + Ammonia + Hydrogen peroxide (R02613, EC 1.4.3.4). Catalysed by monoamine oxidase: B0W47_01025.

Name of this pathway: Phenylalanine metabolism - Komagataeibacter nataicola
KEGG pathway kna00360
Class: Metabolism > Amino acid metabolism
